Burkholderia cenocepacia PS27
=============================

Carbohydrate-active enzymes of this genome, by CAZy family (locus or protein name [GenBank protein]).
Taxonomy ID: 95486
Lineage: cellular organisms; Bacteria; Pseudomonadati; Pseudomonadota; Betaproteobacteria; Burkholderiales; Burkholderiaceae; Burkholderia; Burkholderia cepacia complex
Glycoside Hydrolases (GH) in 54 proteins; GlycosylTransferases (GT) in 75 proteins; Polysaccharide Lyases (PL) in 1 proteins; Carbohydrate Esterases (CE) in 6 proteins; Carbohydrate-Binding Modules (CBM) in 11 proteins

GH2
  SY91_03915 [QND96470.1]
GH3
  SY91_01576 (NagZ) [QND94182.1]
  SY91_03061 (Bglb_1) [QND95625.1]
  SY91_03687 (Bglb_2) [QND96243.1]
  SY91_03895 (Bglb_3) [QND96450.1]
GH8
  SY91_01925 (BcsZ) [QND94523.1]
GH13
  SY91_06756 (Glgx_1) (fragment) [QND99287.1]
  SY91_06753 (TreY) [QND99284.1]
  SY91_06759 (TreS) [QND99290.1]
GH15
  SY91_02986 [QND95552.1]
  SY91_06810 [QND99341.1]
GH18+CBM5+CBM5
  SY91_02304 (ChiA) [QND94894.1]
GH19
  SY91_04276 [QND96829.1]
GH20
  SY91_00143 (ChB) [QND92796.1]
GH23
  SY91_00353 (SlT) [QND93005.1]
  SY91_01376 [QND93992.1]
  SY91_07009 [QND99540.1]
  SY91_04873 [QND97423.1]
GH23+CBM50+CBM50
  SY91_01831 (MltD) [QND94432.1]
GH24
  SY91_02201 (RrrD) [QND94791.1]
GH28
  SY91_06878 (PehA) [QND99409.1]
  SY91_05277 (Pgl_4) [QND97821.1]
GH31
  SY91_03857 (YicI) [QND96413.1]
GH32
  SY91_03975 (SacC) [QND96530.1]
GH37
  SY91_04602 (TreA) [QND97154.1]
GH42
  SY91_05304 [QND97848.1]
GH68
  SY91_03976 (LsdA) [QND96531.1]
GH73
  SY91_00336 (FlgJ) [QND92988.1]
GH74
  SY91_04386 (fragment) [QND96939.1]
  SY91_04385 (fragment) [QND96938.1]
  SY91_04384 (fragment) [QND96937.1]
GH77
  SY91_06754 (MalQ) [QND99285.1]
GH92
  SY91_05566 [QND98109.1]
  SY91_06326 [QND98864.1]
  SY91_05567 [QND98110.1]
GH102
  SY91_00964 (MltA) [QND93592.1]
GH103
  SY91_01492 (MltB) [QND94100.1]
GH104
  SY91_01782 [QND94383.1]
  SY91_01624 [QND94226.1]
GH176
  SY91_04667 [QND97219.1]
GHnc
  SY91_02190 [QND94780.1]
  SY91_01891 [QND94489.1]
  SY91_00559 [QND93202.1]
  SY91_03910 [QND96465.1]
  SY91_04163 [QND96718.1]
  SY91_05511 [QND98055.1]
  SY91_04580 (Virb1) [QND97132.1]
  SY91_02535 [QND95122.1]
GHnc+GH13
  SY91_06760 (Glge2) [QND99291.1]
GT1
  SY91_02406 (Rebg_1) [QND94995.1]
  SY91_04822 (Rebg_3) [QND97373.1]
  SY91_03390 (Rebg_2) [QND95949.1]
GT2
  SY91_02972 [QND95538.1]
  SY91_01328 (Epse_2) [QND93946.1]
  SY91_02502 (ArnC) [QND95089.1]
  SY91_02971 [QND95537.1]
  SY91_00078 (CsbB) [QND92732.1]
  SY91_01871 [QND94469.1]
  SY91_01930 (BcsA) [QND94528.1]
  SY91_01312 [QND93930.1]
  SY91_06710 (Wbbl_2) [QND99241.1]
  SY91_06111 [QND98653.1]
  SY91_05942 [QND98484.1]
  SY91_03514 (Kfoc_2) [QND96073.1]
  SY91_05236 [QND97780.1]
  SY91_03722 [QND96278.1]
  SY91_03801 (PgaC) [QND96357.1]
  SY91_06705 (WfgD) [QND99236.1]
  SY91_04820 [QND97371.1]
GT2+GT2
  SY91_01315 (Kfoc_1) [QND93933.1]
GT2+GT2+GT4
  SY91_01320 (Wbbl_1) (fragment) [QND93938.1]
GT4
  SY91_01327 (PglA) [QND93945.1]
  SY91_01653 (Pima_2) [QND94255.1]
  SY91_01213 (fragment) [QND93832.1]
  SY91_01321 (fragment) [QND93939.1]
  SY91_02933 (MgtA) [QND95499.1]
  SY91_02527 (Pima_3) [QND95114.1]
  SY91_00669 (Pima_1) [QND93311.1]
  SY91_01202 [QND93821.1]
  SY91_03517 (Msha_1) [QND96076.1]
  SY91_05410 (KanF) [QND97954.1]
  SY91_06707 [QND99238.1]
  SY91_05619 (Msha_4) [QND98162.1]
  SY91_03909 [QND96464.1]
  SY91_06714 (Msha_5) [QND99245.1]
  SY91_05515 (Msha_3) [QND98059.1]
  SY91_03518 (Msha_2) [QND96077.1]
  SY91_03902 (Mfpsa_2) [QND96457.1]
GT4+GT4
  SY91_03661 (CotsA) [QND96219.1]
GT4+GT9
  SY91_01211 (Mfpsa_1) [QND93830.1]
GT9
  SY91_02974 (Rfaq_1) [QND95540.1]
  SY91_01331 (Rfac_1) [QND93949.1]
  SY91_02975 [QND95541.1]
  SY91_01419 (Rfac_2) [QND94034.1]
  SY91_06703 (Rfaq_2) [QND99234.1]
  SY91_06706 (Rfaf_2) [QND99237.1]
  SY91_03285 (Rfaf_1) [QND95846.1]
GT19
  SY91_02648 (LpxB) [QND95232.1]
GT20
  SY91_01651 (Otsa_1) [QND94253.1]
  SY91_03040 (Otsa_2) [QND95604.1]
  SY91_04167 (Otsa_3) [QND96722.1]
GT21
  SY91_01664 [QND94266.1]
GT26
  SY91_05620 (TagA) [QND98163.1]
GT28
  SY91_00988 (MurG) [QND93611.1]
GT30
  SY91_01333 (WaaA) [QND93951.1]
GT41
  SY91_00656 [QND93298.1]
GT51
  SY91_02593 (Mrca_2) [QND95177.1]
  SY91_00813 (Mrca_1) [QND93444.1]
  SY91_01040 (PbpD) [QND93661.1]
  SY91_05125 (Pbpg_4) [QND97669.1]
  SY91_04059 (Mrca_3) [QND96614.1]
  SY91_04284 (Pbpg_2) [QND96837.1]
  SY91_04951 (Mrca_4) [QND97501.1]
GT83
  SY91_02499 (Arnt_1) [QND95086.1]
GT102
  SY91_05520 [QND98064.1]
GT104
  SY91_01579 [QND94185.1]
GT107+GT107
  SY91_01201 (fragment) [QND93820.1]
GT119
  SY91_00987 (FtsW) [QND93610.1]
  SY91_00436 (MrdB) [QND93087.1]
GT121
  SY91_02973 [QND95539.1]
GTnc
  SY91_03515 [QND96074.1]
  SY91_05523 [QND98067.1]
PL5
  SY91_06033 (AlgL) (fragment) [QND98575.1]
CE4
  SY91_00087 (Pgda_1) [QND92741.1]
  SY91_02609 (Pgda_4) [QND95193.1]
CE4+GH153
  SY91_03802 (PgaB) [QND96358.1]
CE9
  SY91_00148 (NagA) [QND92801.1]
CE11
  SY91_01226 (Lpxc_2) [QND93845.1]
  SY91_00995 (Lpxc_1) [QND93618.1]
CBM32
  SY91_04813 [QND97364.1]
CBM48+GH13
  SY91_06755 (Trez_2) [QND99286.1]
  SY91_06757 (Glgx_2) (fragment) [QND99288.1]
  SY91_06758 (GlgB) [QND99289.1]
CBM50
  SY91_02522 [QND95109.1]
  SY91_01861 (Nlpd_1) [QND94460.1]
  SY91_02461 (Nlpd_2) (fragment) [QND95050.1]
  SY91_03601 (Nlpd_3) [QND96159.1]
  SY91_04330 (Nlpd_4) [QND96883.1]